# beta-Alanine metabolism - Hydrogenophilus thermoluteolus
KEGG pathway htl00410
Organism: Hydrogenophilus thermoluteolus (Prokaryotes > Bacteria > other Pseudomonadota > Hydrogenophilus)
Projected from a reference pathway through KEGG orthologs, so not all of it need apply to this organism.
Class: Metabolism > Metabolism of other amino acids

[Reactions]
Propanoyl-CoA <=> Propenoyl-CoA. Electron-transferring flavoprotein + Propanoyl-CoA <=> Reduced electron-transferring flavoprotein + Propenoyl-CoA (R04432, EC 1.3.8.1). Catalysed by butyryl-CoA dehydrogenase: HPTL_0269.
Propenoyl-CoA <=> 3-Hydroxypropionyl-CoA. 3-Hydroxypropionyl-CoA <=> Propenoyl-CoA + H2O (R03045, EC 4.2.1.17). Catalysed by enoyl-CoA hydratase: HPTL_1333.
beta-Alanine => Pantothenate. ATP + (R)-Pantoate + beta-Alanine <=> AMP + Diphosphate + Pantothenate (R02473, EC 6.3.2.1). Catalysed by pantoate--beta-alanine ligase: panC (HPTL_1618).
